CDP-diacylglycerol biosynthesis in Knoellia locipacati

Class: Phospholipid metabolism. Proteins placed by automatic annotation (unreviewed entries).

Sub-pathway: CDP-diacylglycerol from sn-glycerol 3-phosphate
Step 3 of 3: phosphatidate cytidylyltransferase (EC 2.7.7.41). Genes: KLO01_01050 (A0A512SVU2)
  a 1,2-diacyl-sn-glycero-3-phosphate + CTP + H(+) = a CDP-1,2-diacyl-sn-glycerol + diphosphate [RHEA:16229]
